EMBL GEMs Clostridium uliginosum DSM 12992: Pyruvate metabolism
Organism: Clostridium uliginosum DSM 12992
5 reactions and 9 genes.
The model file names no subsystems; reactions are grouped by the subsystem or pathway that their identifiers have in BiGG, VMH, KEGG or MetaCyc, so a group may be only a fragment of its pathway.

reaction | equation | compartment | EC | gene rule | PMID
ACKr: Acetate kinase | Acetate + ATP ⇌ Acetyl phosphate + ADP | cytosol | 2.7.2.15 | WP_090090261.1 | -
PTAr: Phosphotransacetylase | Acetyl-CoA + Phosphate ⇌ Acetyl phosphate + CoA | cytosol | 2.3.1.8 | WP_090090258.1 or WP_090090894.1 | -
ALCD2x: Alcohol dehydrogenase (ethanol) | Ethanol + NAD+ ⇌ Acetaldehyde + H+ + NADH | cytosol | 1.1.1.71 | WP_090087834.1 | -
LDH_D: D-lactate dehydrogenase | D-Lactate + NAD+ ⇌ H+ + NADH + Pyruvate | cytosol | 1.1.1.28 | WP_090091205.1 | -
PFL: Pyruvate formate lyase | CoA + Pyruvate → Acetyl-CoA + Formate | cytosol | 2.3.1.54 | (WP_090087971.1 and WP_090087974.1) or (WP_090091359.1 and WP_090091360.1) | -